# Selenocompound metabolism - Stieleria maiorica
KEGG pathway smam00450
Organism: Stieleria maiorica (Prokaryotes > Bacteria > Planctomycetota > Stieleria)
Projected from a reference pathway through KEGG orthologs, so not all of it need apply to this organism.
Class: Metabolism > Metabolism of other amino acids

## Reactions
L-Selenocysteine => L-Alanine + Hydrogen selenide. L-Selenocysteine + Reduced acceptor <=> Hydrogen selenide + L-Alanine + Acceptor (R03599, EC 4.4.1.16). Catalysed by cysteine desulfurase / selenocysteine lyase: csd_2 (Mal15_17030).
L-Seryl-tRNA(Sec) + Selenophosphoric acid => L-Selenocysteinyl-tRNA(Sec). L-Seryl-tRNA(Sec) + Selenophosphoric acid <=> L-Selenocysteinyl-tRNA(Sec) + Orthophosphate (R08219, EC 2.9.1.1). Catalysed by L-seryl-tRNA(Ser) seleniumtransferase: selA (Mal15_09250).
Selenate => Adenylyl selenate. ATP + Selenate <=> Diphosphate + Adenylyl selenate (R04929, EC 2.7.7.4). Catalysed by bifunctional enzyme CysN/CysC: cysNC (Mal15_26250); sulfate adenylyltransferase subunit 2: cysD (Mal15_26260).
L-Selenocysteine => L-Selenocystathionine. O-Phosphorylhomoserine + L-Selenocysteine <=> L-Selenocystathionine + Orthophosphate (R04944, EC 2.5.1.48). Catalysed by cystathionine gamma-synthase: metC_1 (Mal15_01800), metC_2 (Mal15_01810).
Selenohomocysteine => L-Selenomethionine. Selenohomocysteine + 5-Methyltetrahydropteroyltri-L-glutamate <=> L-Selenomethionine + Tetrahydropteroyltri-L-glutamate (R09365, EC 2.1.1.13). Catalysed by 5-methyltetrahydrofolate--homocysteine methyltransferase: metH_2 (Mal15_18370), metH_3 (Mal15_66640).
L-Selenomethionine => Selenomethionyl-tRNA(Met). ATP + L-Selenomethionine + tRNA(Met) <=> AMP + Diphosphate + Selenomethionyl-tRNA(Met) (R04773, EC 6.1.1.10). Catalysed by methionyl-tRNA synthetase: metG (Mal15_69670).
L-Selenocysteine => L-Selenocystathionine. O-Succinyl-L-homoserine + L-Selenocysteine <=> L-Selenocystathionine + Succinate (R04946, EC 2.5.1.48). Catalysed by cystathionine gamma-synthase: metC_1, metC_2.
Selenite => Hydrogen selenide. Hydrogen selenide + 3 NADP+ + 3 H2O <=> Selenite + 3 NADPH + 5 H+ (R03596, EC 1.8.1.9). Catalysed by thioredoxin reductase (NADPH): trxB (Mal15_25350).
Methylselenic acid => Methaneselenol. 2 NADPH + 2 H+ + Methylselenic acid <=> 2 NADP+ + 2 H2O + Methaneselenol (R09372, EC 1.8.1.9). Catalysed by thioredoxin reductase (NADPH): trxB.
